CCDC51
Organism: Homo sapiens
Evidence: text mining, prediction, high-throughput screens or automatic expansion of pathway diagrams; not curated as such by hand
Identifier: Q96ER9
Protein name: Mitochondrial potassium channel

Text-mined or predicted regulation:
- Transcription factors without a cited paper, each regulates transcription of CCDC51: CEBPA, ETS1, FOXP1, HNF4A, TFAP2C, TP53 [PAZAR, DoRothEA confidence D]; CTCF [ENCODE-proximal, PAZAR, DoRothEA confidence D]; NR2C2 [JASPAR, ReMap, DoRothEA confidence C]; STAT1 [JASPAR, PAZAR, DoRothEA confidence C]